TNFAIP3
Organism: Homo sapiens

Predicted complexes listed under this subunit:
- TNFAIP3, VEPH1, OTUD5 [hu.MAP3]
- TNFAIP3, OTUD5 [hu.MAP2, hu.MAP3]
- TNFAIP3, TICAM1, IRF7 [CFinder, Compleat]